putrescine biosynthesis III

Organism: Zea mays NC358
Source: MaizeGDB_E2P2_NC358 E2P2 pathway table (computationally predicted pathway/genome database)

Identifier: PWY-46
Synonyms: ODC pathway
Pathway class: Putrescine Biosynthesis
Part of: superpathway of polyamine biosynthesis II
Linked pathways: putrescine -> spermidine biosynthesis I
Evidence in the reference record: experimental

Summary (from the reference record of this pathway):
General Backround The polyamines (the most common of which are putrescine, spermidine, and spermine) are a group of positively charged organic polycations that are involved in many biological processes, including binding to nucleic acids, stabilizing membranes, and stimulating several enzymes [PMID 3157043, 4873311, 1409623, 2185470]. While it is clear that polyamines are essential for normal cell growth, we still do not fully understand their specific molecular functions in vivo [PMID 3157043]. putrescine and spermidine are found in all life forms, and spermine is found mostly in eukaryotes. putrescine can be formed either directly from L-ornithine by ornithine decarboxylase (ODC) (see putrescine biosynthesis III) or indirectly from L-arginine by arginine decarboxylase (ADC) (see putrescine biosynthesis I and putrescine biosynthesis II). While the ODC pathway was considered the only mammalian pathway for polyamine biosynthesis, recently the presence of the ADC pathway in mammals has been demonstrated [PMID 11804860, 14738999]. In higher plants the presence of both pathways has been known for some time [PMID 11537482]. In bacteria, both pathways are common, and are often found side by side in the same organism [PMID 3157043]. About This Pathway In the ODC pathway putrescine is generated in a single reaction from L-ornithine by the enzyme ornithine decarboxylase. L-ornithine can be decarboxylated into putrescine for two purposes - either anabolically, for the generation of putrescine as a polyamine on its own, or as a precursor of spermidine, or catabolically, as a carbon and nitrogen source. Catabolic L-ornithine degradation is illustrated in the pathway superpathway of ornithine degradation. Enteric bacteria possess two forms of ornithine decarboxylase, a biosynthetic (or constitutive) form (for example, ornithine decarboxylase, biosynthetic), apparently present in all strains of Escherichia coli, and a biodegradative (or inducible) form (for example, ornithine decarboxylase, degradative), which is present in only some strains of Escherichia coli [PMID 3157043, 1939141]. Other organisms, such as Pseudomonas aeruginosa appear to have only a single ornithine decarboxylase, which is regulated in a complex manner to ensure proper expression for both polyamine biosynthesis and catabolism. Biosynthetic ornithine decarboxylase is inhibited by both putrescine and spermidine, and is activated by GTP and other nucleotides [PMID 4370496]. A synthetic compound, difluoromethylornithine, is a very potent mechanism-based (suicide) irreversible inhibitor of most ornithine decarboxylases, which has attracted much attention [PMID 6421528]. Interestingly, the Escherichia coli K-12 enzyme is completely immune to this inhibitor [PMID 6800359]. The formation of putrescine by the catalytic action of ornithine decarboxylase in Saccharomyces cerevisiae has been determined utilizing null mutants of the encoding gene (Δspe1) which are unable to grow but can be rescued by addition of polyamines to the growth medium [PMID 7929015, 7492339]. The regulation of the ornithine decarboxylase activity in yeast has been proposed to occur via an antizyme-like mechanism which controls the degradation of the enzyme [PMID 11535806].

Reactions in order:
1. H2O + L-arginine => urea + L-ornithine (EC 3.5.3.1; ARGINASE-RXN)
   enzyme: arginase, encoded by Zm00037ab423290
2. L-ornithine + H+ => putrescine + CO2 (EC 4.1.1.17; ORNDECARBOX-RXN)
   enzyme: ornithine decarboxylase, encoded by Zm00037ab113940, Zm00037ab324150, Zm00037ab335780

Genes (4): Zm00037ab423290, Zm00037ab113940, Zm00037ab324150, Zm00037ab335780
